Organism: Sequoiadendron giganteum
Source: MapMan bin assignment (PLAZA 5.0)

Genes assigned to this bin (3):
- SEGI_29945
- SEGI_13543
- SEGI_18757

MapMan bin: Amino acid metabolism > biosynthesis > aspartate family > aspartate-derived amino acids > lysine > diaminopimelate epimerase
Identifier: 4.1.2.2.3.4
Parent bin: Amino acid metabolism > biosynthesis > aspartate family > aspartate-derived amino acids > lysine
